Organism: Daedalea quercina L-15889. Proteins placed by automatic annotation (unreviewed entries).

Member: molybdopterin molybdotransferase (EC 2.10.1.1); molybdopterin adenylyltransferase (EC 2.7.7.75). Genes: DAEQUDRAFT_489147 (A0A165MS44)
  adenylyl-molybdopterin + molybdate = Mo-molybdopterin + AMP + H(+) [RHEA:35047]
  molybdopterin + ATP + H(+) = adenylyl-molybdopterin + diphosphate [RHEA:31331]
Member: GTP 3',8-cyclase (EC 4.1.99.22). Genes: DAEQUDRAFT_704635 (A0A165T3K2)
  GTP + AH2 + S-adenosyl-L-methionine = (8S)-3',8-cyclo-7,8-dihydroguanosine 5'-triphosphate + 5'-deoxyadenosine + L-methionine + A + H(+) [RHEA:49576]
Other members. Genes: DAEQUDRAFT_509233 (A0A165TAD3)

Pathway: molybdopterin biosynthesis (cofactor biosynthesis) in Daedalea quercina L-15889.
